A KEGG organism pathway
Organism: Thermus sp. CCB_US3_UF1 (Prokaryotes > Bacteria > Deinococcota > Thermus)
Projected from a reference pathway through KEGG orthologs, so not all of it need apply to this organism.

Genes:
TCCBUS3UF1_7140: D-alanine--D-alanine ligase [K01921; EC 6.3.2.4]
TCCBUS3UF1_22430: Alanine racemase [K01775; EC 5.1.1.1]
TCCBUS3UF1_10470: UDP-N-acetylmuramoyl-tripeptide--D-alanyl-D-alanine ligase [K01929; EC 6.3.2.10]
TCCBUS3UF1_10450: Phospho-N-acetylmuramoyl-pentapeptide-transferase [K01000; EC 2.7.8.13]
TCCBUS3UF1_10420: UDP-N-acetylglucosamine--N-acetylmuramyl-(pentapeptide) pyrophosphoryl-undecaprenol N-acetylglucosamine transferase [K02563; EC 2.4.1.227]

Name of this pathway: Vancomycin resistance - Thermus sp. CCB_US3_UF1
KEGG pathway thc01502
Class: Human Diseases > Drug resistance: antimicrobial

Vancomycin (VCM) is a glycopeptide antibiotic agent that inhibits the synthesis of peptidolgycan in the production of bacterial cell walls. It is active in most Gram-positive bacteria and acts by binding to the D-Ala-D-Ala C-terminus of pentapeptide, thus blocking the addition of subunits to the peptidoglycan backbone. The resistance to VCM was first described among enterococci in the late 1980s in Europe. Subsequently, vancomycin-resistant enteococci (VRE) have been observed in many countries. The genes encoding resistance are carried on plasmids that can tranfer themselves from cell to cell and on tranponsons that can jump from plamids to the chromosome. Up to now, at least six resistance operon types are characterized, namely VanA, VanB, VanC, VanD, VanE and VanG. The VanA and VanB operons are detected on plasmids or in the chromosome, whereas the rest are found in the chromosome. In addition, Streptomyces, which is non-pathogenic, non-glycopeptide-producing actinomycete, also shows high-level resistance to VCM. In Streptomyces, novel genes (vanK and vanJ) are characterized with no counterparts found in the resistance clusters of pathogenic bacteria. The expression of vancomycin resistance pathway is induced by the VanS-VanR two component system, and D-Ala-D-Lac or D-Ala-D-Ser dipsipeptides are formed in place of D-Ala-D-Ala dipeptide. Thus, VCM cannot bind to pentadepsipeptide[D-Lac] or pentadepsipeptide[D-Ser]. The D-Ala-D-Lac variation shows high levels of resistance to VCM, especially in VanA type, wheras the D-Ala-D-Ser variation shows low levels of resistance. The modified pepidoglycan can interact with cross-linking enzymes (PBPs), thus cell wall is successfully formed.
